16bestgem Nannochloropsis gaditana: ectoine biosynthesis
Organism: Microchloropsis gaditana
3 reactions and 7 genes.

reaction | equation | compartment | EC | gene rule | PMID
aspartate-semialdehyde dehydrogenase | L-aspartate 4-semialdehyde + phosphate + NADP+ <=> L-aspartyl-4-phosphate + NADPH + H+ | cytosol | - | Naga_100189g5 and Naga_100022g34 | -
aspartate kinase | L-aspartate + ATP => L-aspartyl-4-phosphate + ADP | cytosol | - | (Naga_100001g91) or (Naga_100004g167) or (Naga_100082g7) or (Naga_100253g6) | -
L-2,4-diaminobutyrate acetyltransferase | L-2,4-diaminobutanoate + acetyl-CoA <=> H+ + (2S)-4-acetamido-2-aminobutanoate + coenzyme A | cytosol | - | Naga_100032g17 | -